Adenosylcobalamin biosynthesis in Jeotgalibaca arthritidis

Class: Cofactor biosynthesis. Proteins placed by automatic annotation (unreviewed entries).

Sub-pathway: adenosylcobalamin from cob(II)yrinate a,c-diamide
Step 2 of 7: corrinoid adenosyltransferase (EC 2.5.1.17). Genes: G7057_03500 (A0A6G7K8R7)
  2 cob(II)yrinate a,c diamide + reduced [electron-transfer flavoprotein] + 2 ATP = 2 adenosylcob(III)yrinate a,c-diamide + 2 triphosphate + oxidized [electron-transfer flavoprotein] + 3 H(+) [RHEA:11528]
  2 cob(II)alamin + reduced [electron-transfer flavoprotein] + 2 ATP = 2 adenosylcob(III)alamin + 2 triphosphate + oxidized [electron-transfer flavoprotein] + 3 H(+) [RHEA:28671]
